Organism: Cellulomonas carbonis T26. Proteins placed by automatic annotation (unreviewed entries).

Sub-pathway: ppGpp from GTP
Step 1 of 2: GTP diphosphokinase (EC 2.7.6.5). Genes: N868_09545 (A0A0A0BXS0)
  GTP + ATP = guanosine 3'-diphosphate 5'-triphosphate + AMP [RHEA:22088]

Pathway: ppGpp biosynthesis (purine metabolism) in Cellulomonas carbonis T26.
